MapMan bin: Protein biosynthesis > translation elongation > eEF1 aminoacyl-tRNA binding factor activity > aminoacyl-tRNA binding factor (eEF1A)
Species: Chenopodium quinoa
Database: MapMan bin assignment (PLAZA 5.0)
Identifier: 17.5.1.1
Parent bin: Protein biosynthesis > translation elongation > eEF1 aminoacyl-tRNA binding factor activity

Genes assigned to this bin (13):
LOC110710252, LOC110710250, LOC110683730, LOC110683725, LOC110683731, LOC110710249, LOC110683729, LOC110683726, LOC110683732, LOC110710187, LOC110710251, LOC110721258, AUR62020767
